MapMan bin: Amino acid metabolism > biosynthesis > aspartate family > aspartate-derived amino acids > lysine > hydroxy-tetrahydrodihydrodipicolinate reductase
Species: Punica granatum
Database: MapMan bin assignment (PLAZA 5.0)
Identifier: 4.1.2.2.3.2
Parent bin: Amino acid metabolism > biosynthesis > aspartate family > aspartate-derived amino acids > lysine

Genes assigned to this bin (1):
- PGR042G3458
